CTP biosynthesis via salvage pathway in Loigolactobacillus backii

Class: Pyrimidine metabolism. Proteins placed by automatic annotation (unreviewed entries).

Sub-pathway: CTP from cytidine
Step 1 of 3: uridine/cytidine kinase (EC 2.7.1.48). Genes: udk (AYR53_08230, A0A192H3C6)
  uridine + ATP = UMP + ADP + H(+) [RHEA:16825]
  cytidine + ATP = CMP + ADP + H(+) [RHEA:24674]
